EMBL GEMs Gillisia marina CBA3202: Reactions with no subsystem
Organism: Gillisia marina CBA3202
15 reactions and 12 genes.

- 4-Carboxymuconolactone -> CO2 + H+ + 5-Oxo-4,5-dihydrofuran-2-acetate in the cytosol. 4 carboxymuconolactone decarboxylase (EC 4.1.1.44), encoded by WP_010231882.1.
- L-Glutamate + Mercaptopyruvate -> 2-Oxoglutarate + L-Cysteine in the cytosol. Cysteine transaminase irreversible (EC 2.6.1.3), no gene assigned.
- 0.000215957 10-Formyltetrahydrofolate + 0.497466 L-Alanine + 0.000215957 S-Adenosyl-L-methionine + 0.286451 L-Arginine + 0.233442 L-Asparagine + 0.233442 L-Aspartate + 52.4155 ATP + 0.00504062 Calcium + 0.00504062 Chloride + 0.000557809 CoA + 9.68419e-05 Co2+ + 0.129292 CTP + 0.000686609 Cu2+ + 0.0886878 L-Cysteine + 0.0253397 DATP + 0.0261638 DCTP + 0.0261638 DGTP + 0.0253397 DTTP + 0.000215957 FAD + 0.00650293 Fe2+ + 0.00756142 Fe3+ + 0.254849 L-Glutamine + 0.254849 L-Glutamate + 0.59329 Glycine + 0.208303 GTP + 47.0666 H2O + 0.0917461 L-Histidine + 0.281354 L-Isoleucine + 0.189029 Potassium + 0.436303 L-Leucine + 0.332324 L-Lysine + 0.148832 L-Methionine + 0.00840103 Magnesium + 0.000215957 5,10-Methylenetetrahydrofolate + 0.000669178 Mn2+ + 9.68419e-05 Menaquinol 8 + 0.00177318 NAD+ + 0.000432883 NADP+ + 0.179414 L-Phenylalanine + 0.214074 L-Proline + 0.000215957 Pyridoxal 5'-phosphate + 0.000215957 Riboflavin + 0.208977 L-Serine + 0.004201 Sulfate + 0.000215957 5,6,7,8-Tetrahydrofolate + 0.000215957 Thiamine diphosphate + 0.245675 L-Threonine + 0.0550478 L-Tryptophan + 0.133541 L-Tyrosine + 0.0968419 Undecaprenyl-diphospho-N-acetylmuramoyl-(N-acetylglucosamine)-L-ala-D-glu-meso-2,6-diaminopimeloyl-D-ala-D-ala + 0.139553 UTP + 0.409798 L-Valine + 0.000330231 Zinc -> 52.2462 ADP + 52.2462 H+ + 52.242 Phosphate + 0.749462 Diphosphate in the cytosol. Biomass reaction, no gene assigned.
- (S)-3-Hydroxydodecanoyl-CoA <-> H2O + Trans Dodec 2 enoyl CoA in the cytosol. 3 hydroxyacyl CoA dehydratase  3 hydroxydodecanoyl CoA, encoded by WP_010230217.1.
- Acetoacetyl-CoA + H+ + NADH <-> NAD+ + S 3 Hydroxybutyryl CoA in the cytosol. 3 hydroxyacyl CoA dehydrogenase  acetoacetyl CoA, encoded by WP_010227804.1 or WP_010227925.1.
- S 3 Hydroxybutyryl CoA <-> Crotonoyl-CoA + H2O in the cytosol. 3 hydroxyacyl CoA dehydratase  3 hydroxybutanoyl CoA, encoded by WP_010230217.1.
- Acetoacetyl-CoA + Acetyl-CoA + H2O -> CoA + H+ + Hydroxymethylglutaryl CoA in the cytosol. Hydroxymethylglutaryl CoA synthase (ir) (EC 2.3.3.10), no gene assigned.
- 2 H+ + 2 NADPH + Hydroxymethylglutaryl CoA -> CoA + 2 NADP+ + R Mevalonate in the cytosol. Hydroxymethylglutaryl CoA reductase (ir) (EC 1.1.1.34), encoded by WP_010229936.1.
- 5-Formamido-1-(5-phospho-D-ribosyl)imidazole-4-carboxamide -> H2O + IMP in the cytosol. IMP cyclohydrolase (EC 3.5.4.10), encoded by WP_010229967.1.
- Nicotinate D-ribonucleotide + Diphosphate <-> H+ + Nicotinate + 5-Phospho-alpha-D-ribose 1-diphosphate in the cytosol. Nicotinate phosphoribosyltransferase, encoded by WP_010230948.1.
- 3-Phospho-D-glyceroyl phosphate + ADP <-> 3-Phospho-D-glycerate + ATP in the cytosol. Phosphoglycerate kinase, encoded by WP_010228214.1.
- 3-Phospho-D-glycerate <-> D-Glycerate 2-phosphate in the cytosol. Phosphoglycerate mutase (EC 5.4.2.12), encoded by WP_010228008.1 or WP_010229780.1.
- H2O + L Cystathionine -> 2-Oxobutanoate + L-Cysteine + Ammonium in the cytosol. Cystathionine g lyase, encoded by WP_010231030.1.
- H2O + L Cystathionine -> L-Homocysteine + Ammonium + Pyruvate in the cytosol. Cystathionine b lyase, encoded by WP_010229745.1.
- L-Homocysteine + L-Serine -> H2O + L Cystathionine in the cytosol. Cystathionine b synthase, no gene assigned.